Chondroitin sulfate degradation in Homo sapiens
Subsystem of ecHumanGEM (ecModels, model), a genome-scale metabolic model of Homo sapiens. It holds 131 reactions and 17 genes.

reaction | equation | compartment | EC | gene rule | PMID
HMR_7501 | chondroitin sulfate A (GalNAc4S-GlcA) proteoglycan + H2O -> L-serine + chondroitin sulfate A (GalNAc4S-GlcA), free chain | lysosome | - | - | -
(No1) | chondroitin sulfate A (GalNAc4S-GlcA), free chain [lysosome] + H2O [lysosome] + 1.9425e-06 prot_P15848 [cytosol] -> chondroitin sulfate A (GalNAc4S-GlcA), degradation product 1 [lysosome] + H+ [lysosome] + sulfate [lysosome] | several | - | ARSB | -
(arm) | chondroitin sulfate A (GalNAc4S-GlcA), degradation product 1 + H2O -> pmet_HMR_7504 | lysosome | - | HEXB or HEXD or HEXA | -
(No1) | 0.00010443 prot_P07686 [cytosol] + pmet_HMR_7504 [lysosome] -> chondroitin sulfate A (GalNAc4S-GlcA), degradation product 2 [lysosome] + N-acetylgalactosamine [lysosome] | several | - | HEXB | -
(arm) | chondroitin sulfate A (GalNAc4S-GlcA), degradation product 2 + H2O -> pmet_HMR_7505 | lysosome | - | KL or GUSB | -
(No1) | pmet_HMR_7505 [lysosome] + 1.0064e-06 prot_Q9UEF7 [cytosol] -> chondroitin sulfate A (GalNAc4S-GlcA), degradation product 3 [lysosome] + glucuronate [lysosome] | several | - | KL | -
(No1) | chondroitin sulfate A (GalNAc4S-GlcA), degradation product 3 [lysosome] + H2O [lysosome] + 1.9425e-06 prot_P15848 [cytosol] -> chondroitin sulfate A (GalNAc4S-GlcA), degradation product 4 [lysosome] + H+ [lysosome] + sulfate [lysosome] | several | - | ARSB | -
(arm) | chondroitin sulfate A (GalNAc4S-GlcA), degradation product 4 + H2O -> pmet_HMR_7507 | lysosome | - | HEXB or HYAL2 or HYAL4 or SPAM1 or HYAL1 or HEXD or HYAL3 or HEXA | -
(No1) | 0.00010443 prot_P07686 [cytosol] + pmet_HMR_7507 [lysosome] -> chondroitin sulfate A (GalNAc4S-GlcA), degradation product 5 [lysosome] + N-acetylgalactosamine [lysosome] | several | - | HEXB | -
HMR_7508 | chondroitin sulfate A (GalNAc4S-GlcA), degradation product 5 + 4 H2O -> D-xylose + 2 galactose + glucuronate + H+ + sulfate | lysosome | - | - | -
(No2) | 6.2704e-07 prot_Q12891 [cytosol] + pmet_HMR_7507 [lysosome] -> chondroitin sulfate A (GalNAc4S-GlcA), degradation product 5 [lysosome] + N-acetylgalactosamine [lysosome] | several | - | HYAL2 | -
(No3) | 6.2704e-07 prot_Q2M3T9 [cytosol] + pmet_HMR_7507 [lysosome] -> chondroitin sulfate A (GalNAc4S-GlcA), degradation product 5 [lysosome] + N-acetylgalactosamine [lysosome] | several | - | HYAL4 | -
(No4) | 6.2704e-07 prot_P38567 [cytosol] + pmet_HMR_7507 [lysosome] -> chondroitin sulfate A (GalNAc4S-GlcA), degradation product 5 [lysosome] + N-acetylgalactosamine [lysosome] | several | - | SPAM1 | -
(No5) | 6.2704e-07 prot_Q12794 [cytosol] + pmet_HMR_7507 [lysosome] -> chondroitin sulfate A (GalNAc4S-GlcA), degradation product 5 [lysosome] + N-acetylgalactosamine [lysosome] | several | - | HYAL1 | -
(No6) | 0.00010443 prot_Q8WVB3 [cytosol] + pmet_HMR_7507 [lysosome] -> chondroitin sulfate A (GalNAc4S-GlcA), degradation product 5 [lysosome] + N-acetylgalactosamine [lysosome] | several | - | HEXD | -
(No7) | 6.2704e-07 prot_O43820 [cytosol] + pmet_HMR_7507 [lysosome] -> chondroitin sulfate A (GalNAc4S-GlcA), degradation product 5 [lysosome] + N-acetylgalactosamine [lysosome] | several | - | HYAL3 | -
(No8) | 0.00010443 prot_P06865 [cytosol] + pmet_HMR_7507 [lysosome] -> chondroitin sulfate A (GalNAc4S-GlcA), degradation product 5 [lysosome] + N-acetylgalactosamine [lysosome] | several | - | HEXA | -
(No2) | pmet_HMR_7505 [lysosome] + 1.0064e-06 prot_P08236 [cytosol] -> chondroitin sulfate A (GalNAc4S-GlcA), degradation product 3 [lysosome] + glucuronate [lysosome] | several | - | GUSB | -
(No2) | 0.00010443 prot_Q8WVB3 [cytosol] + pmet_HMR_7504 [lysosome] -> chondroitin sulfate A (GalNAc4S-GlcA), degradation product 2 [lysosome] + N-acetylgalactosamine [lysosome] | several | - | HEXD | -
(No3) | 0.00010443 prot_P06865 [cytosol] + pmet_HMR_7504 [lysosome] -> chondroitin sulfate A (GalNAc4S-GlcA), degradation product 2 [lysosome] + N-acetylgalactosamine [lysosome] | several | - | HEXA | -
(arm) | chondroitin sulfate A (GalNAc4S-GlcA), free chain + 2 H2O -> pmet_HMR_7503 | lysosome | - | HEXB or HYAL2 or HYAL4 or SPAM1 or HYAL1 or HEXD or HYAL3 or HEXA | -
(No1) | 0.00010443 prot_P07686 [cytosol] + pmet_HMR_7503 [lysosome] -> chondroitin sulfate A (GalNAc4S-GlcA), degradation product 2 [lysosome] + H+ [lysosome] + N-acetylgalactosamine [lysosome] + sulfate [lysosome] | several | - | HEXB | -
(No2) | pmet_HMR_7503 [lysosome] + 6.2704e-07 prot_Q12891 [cytosol] -> chondroitin sulfate A (GalNAc4S-GlcA), degradation product 2 [lysosome] + H+ [lysosome] + N-acetylgalactosamine [lysosome] + sulfate [lysosome] | several | - | HYAL2 | -
(No3) | pmet_HMR_7503 [lysosome] + 6.2704e-07 prot_Q2M3T9 [cytosol] -> chondroitin sulfate A (GalNAc4S-GlcA), degradation product 2 [lysosome] + H+ [lysosome] + N-acetylgalactosamine [lysosome] + sulfate [lysosome] | several | - | HYAL4 | -
(No4) | pmet_HMR_7503 [lysosome] + 6.2704e-07 prot_P38567 [cytosol] -> chondroitin sulfate A (GalNAc4S-GlcA), degradation product 2 [lysosome] + H+ [lysosome] + N-acetylgalactosamine [lysosome] + sulfate [lysosome] | several | - | SPAM1 | -
(No5) | pmet_HMR_7503 [lysosome] + 6.2704e-07 prot_Q12794 [cytosol] -> chondroitin sulfate A (GalNAc4S-GlcA), degradation product 2 [lysosome] + H+ [lysosome] + N-acetylgalactosamine [lysosome] + sulfate [lysosome] | several | - | HYAL1 | -
(No6) | 0.00010443 prot_Q8WVB3 [cytosol] + pmet_HMR_7503 [lysosome] -> chondroitin sulfate A (GalNAc4S-GlcA), degradation product 2 [lysosome] + H+ [lysosome] + N-acetylgalactosamine [lysosome] + sulfate [lysosome] | several | - | HEXD | -
(No7) | pmet_HMR_7503 [lysosome] + 6.2704e-07 prot_O43820 [cytosol] -> chondroitin sulfate A (GalNAc4S-GlcA), degradation product 2 [lysosome] + H+ [lysosome] + N-acetylgalactosamine [lysosome] + sulfate [lysosome] | several | - | HYAL3 | -
(No8) | 0.00010443 prot_P06865 [cytosol] + pmet_HMR_7503 [lysosome] -> chondroitin sulfate A (GalNAc4S-GlcA), degradation product 2 [lysosome] + H+ [lysosome] + N-acetylgalactosamine [lysosome] + sulfate [lysosome] | several | - | HEXA | -
HMR_7513 | chondroitin sulfate B - dermatan sulfate (IdoA2S-GalNAc4S) proteoglycan + H2O -> L-serine + chondroitin sulfate B - dermatan sulfate (IdoA2S-GalNAc4S), free chain | lysosome | - | - | -
(No1) | chondroitin sulfate B - dermatan sulfate (IdoA2S-GalNAc4S), free chain [lysosome] + H2O [lysosome] + 1.9425e-06 prot_P15848 [cytosol] -> chondroitin sulfate B - dermatan sulfate (IdoA2S-GalNAc4S), degradation product 1 [lysosome] + H+ [lysosome] + sulfate [lysosome] | several | - | ARSB | -
(arm) | chondroitin sulfate B - dermatan sulfate (IdoA2S-GalNAc4S), degradation product 1 + H2O -> pmet_HMR_7516 | lysosome | - | HEXB or HEXD or HEXA | -
(No1) | 0.00010443 prot_P07686 [cytosol] + pmet_HMR_7516 [lysosome] -> chondroitin sulfate B - dermatan sulfate (IdoA2S-GalNAc4S), degradation product 2 [lysosome] + N-acetylgalactosamine [lysosome] | several | - | HEXB | -
(No1) | chondroitin sulfate B - dermatan sulfate (IdoA2S-GalNAc4S), degradation product 2 [lysosome] + H2O [lysosome] + 1.6534e-05 prot_P22304 [cytosol] -> chondroitin sulfate B - dermatan sulfate (IdoA2S-GalNAc4S), degradation product 3 [lysosome] + H+ [lysosome] + sulfate [lysosome] | several | - | IDS | -
(No1) | chondroitin sulfate B - dermatan sulfate (IdoA2S-GalNAc4S), degradation product 3 [lysosome] + H2O [lysosome] + 0.00033467 prot_P35475 [cytosol] -> chondroitin sulfate A (GalNAc4S-GlcA), degradation product 3 [lysosome] + L-iduronic acid [lysosome] | several | - | IDUA | -
(No2) | 0.00010443 prot_Q8WVB3 [cytosol] + pmet_HMR_7516 [lysosome] -> chondroitin sulfate B - dermatan sulfate (IdoA2S-GalNAc4S), degradation product 2 [lysosome] + N-acetylgalactosamine [lysosome] | several | - | HEXD | -
(No3) | 0.00010443 prot_P06865 [cytosol] + pmet_HMR_7516 [lysosome] -> chondroitin sulfate B - dermatan sulfate (IdoA2S-GalNAc4S), degradation product 2 [lysosome] + N-acetylgalactosamine [lysosome] | several | - | HEXA | -
(arm) | chondroitin sulfate B - dermatan sulfate (IdoA2S-GalNAc4S), free chain + 2 H2O -> pmet_HMR_7515 | lysosome | - | HEXB or HYAL2 or HYAL4 or SPAM1 or HYAL1 or HEXD or HYAL3 or HEXA | -
(No1) | 0.00010443 prot_P07686 [cytosol] + pmet_HMR_7515 [lysosome] -> chondroitin sulfate B - dermatan sulfate (IdoA2S-GalNAc4S), degradation product 2 [lysosome] + H+ [lysosome] + N-acetylgalactosamine [lysosome] + sulfate [lysosome] | several | - | HEXB | -
(No2) | 6.2704e-07 prot_Q12891 [cytosol] + pmet_HMR_7515 [lysosome] -> chondroitin sulfate B - dermatan sulfate (IdoA2S-GalNAc4S), degradation product 2 [lysosome] + H+ [lysosome] + N-acetylgalactosamine [lysosome] + sulfate [lysosome] | several | - | HYAL2 | -
(No3) | 6.2704e-07 prot_Q2M3T9 [cytosol] + pmet_HMR_7515 [lysosome] -> chondroitin sulfate B - dermatan sulfate (IdoA2S-GalNAc4S), degradation product 2 [lysosome] + H+ [lysosome] + N-acetylgalactosamine [lysosome] + sulfate [lysosome] | several | - | HYAL4 | -
(No4) | 6.2704e-07 prot_P38567 [cytosol] + pmet_HMR_7515 [lysosome] -> chondroitin sulfate B - dermatan sulfate (IdoA2S-GalNAc4S), degradation product 2 [lysosome] + H+ [lysosome] + N-acetylgalactosamine [lysosome] + sulfate [lysosome] | several | - | SPAM1 | -
(No5) | 6.2704e-07 prot_Q12794 [cytosol] + pmet_HMR_7515 [lysosome] -> chondroitin sulfate B - dermatan sulfate (IdoA2S-GalNAc4S), degradation product 2 [lysosome] + H+ [lysosome] + N-acetylgalactosamine [lysosome] + sulfate [lysosome] | several | - | HYAL1 | -
(No6) | 0.00010443 prot_Q8WVB3 [cytosol] + pmet_HMR_7515 [lysosome] -> chondroitin sulfate B - dermatan sulfate (IdoA2S-GalNAc4S), degradation product 2 [lysosome] + H+ [lysosome] + N-acetylgalactosamine [lysosome] + sulfate [lysosome] | several | - | HEXD | -
(No7) | 6.2704e-07 prot_O43820 [cytosol] + pmet_HMR_7515 [lysosome] -> chondroitin sulfate B - dermatan sulfate (IdoA2S-GalNAc4S), degradation product 2 [lysosome] + H+ [lysosome] + N-acetylgalactosamine [lysosome] + sulfate [lysosome] | several | - | HYAL3 | -
(No8) | 0.00010443 prot_P06865 [cytosol] + pmet_HMR_7515 [lysosome] -> chondroitin sulfate B - dermatan sulfate (IdoA2S-GalNAc4S), degradation product 2 [lysosome] + H+ [lysosome] + N-acetylgalactosamine [lysosome] + sulfate [lysosome] | several | - | HEXA | -
HMR_7525 | chondroitin sulfate C (GalNAc6S-GlcA) proteoglycan + H2O -> L-serine + chondroitin sulfate C (GalNAc6S-GlcA), free chain | lysosome | - | - | -
(No1) | chondroitin sulfate C (GalNAc6S-GlcA), free chain [lysosome] + H2O [lysosome] + 1.5632e-07 prot_P16278 [cytosol] + 1.5632e-07 prot_P10619 [cytosol] + 1.5632e-07 prot_Q99519 [cytosol] + 1.5632e-07 prot_P34059 [cytosol] -> chondroitin sulfate C (GalNAc6S-GlcA), degradation product 1 [lysosome] + H+ [lysosome] + sulfate [lysosome] | several | - | CTSA and GALNS and GLB1 and NEU1 | -
(arm) | chondroitin sulfate C (GalNAc6S-GlcA), degradation product 1 + H2O -> pmet_HMR_7528 | lysosome | - | HEXB or HEXD or HEXA | -
(No1) | 0.00010443 prot_P07686 [cytosol] + pmet_HMR_7528 [lysosome] -> chondroitin sulfate C (GalNAc6S-GlcA), degradation product 2 [lysosome] + N-acetylgalactosamine [lysosome] | several | - | HEXB | -
(arm) | chondroitin sulfate C (GalNAc6S-GlcA), degradation product 2 + H2O -> pmet_HMR_7529 | lysosome | - | KL or GUSB | -
(No1) | 1.0064e-06 prot_Q9UEF7 [cytosol] + pmet_HMR_7529 [lysosome] -> chondroitin sulfate C (GalNAc6S-GlcA), degradation product 3 [lysosome] + glucuronate [lysosome] | several | - | KL | -
(No1) | chondroitin sulfate C (GalNAc6S-GlcA), degradation product 3 [lysosome] + H2O [lysosome] + 1.5632e-07 prot_P16278 [cytosol] + 1.5632e-07 prot_P10619 [cytosol] + 1.5632e-07 prot_Q99519 [cytosol] + 1.5632e-07 prot_P34059 [cytosol] -> chondroitin sulfate C (GalNAc6S-GlcA), degradation product 4 [lysosome] + H+ [lysosome] + sulfate [lysosome] | several | - | CTSA and GALNS and GLB1 and NEU1 | -
(arm) | chondroitin sulfate C (GalNAc6S-GlcA), degradation product 4 + H2O -> pmet_HMR_7532 | lysosome | - | HEXB or HEXD or HEXA | -
(No1) | 0.00010443 prot_P07686 [cytosol] + pmet_HMR_7532 [lysosome] -> chondroitin sulfate C (GalNAc6S-GlcA), degradation product 5 [lysosome] + N-acetylgalactosamine [lysosome] | several | - | HEXB | -
HMR_7533 | chondroitin sulfate C (GalNAc6S-GlcA), degradation product 5 + 4 H2O -> D-xylose + 2 galactose + glucuronate + H+ + sulfate | lysosome | - | - | -
(No2) | 0.00010443 prot_Q8WVB3 [cytosol] + pmet_HMR_7532 [lysosome] -> chondroitin sulfate C (GalNAc6S-GlcA), degradation product 5 [lysosome] + N-acetylgalactosamine [lysosome] | several | - | HEXD | -
(No3) | 0.00010443 prot_P06865 [cytosol] + pmet_HMR_7532 [lysosome] -> chondroitin sulfate C (GalNAc6S-GlcA), degradation product 5 [lysosome] + N-acetylgalactosamine [lysosome] | several | - | HEXA | -
(arm) | chondroitin sulfate C (GalNAc6S-GlcA), degradation product 3 + 2 H2O -> pmet_HMR_7531 | lysosome | - | HEXB or HEXD or HEXA | -
(No1) | 0.00010443 prot_P07686 [cytosol] + pmet_HMR_7531 [lysosome] -> chondroitin sulfate C (GalNAc6S-GlcA), degradation product 5 [lysosome] + H+ [lysosome] + N-acetylgalactosamine [lysosome] + sulfate [lysosome] | several | - | HEXB | -
(No2) | 0.00010443 prot_Q8WVB3 [cytosol] + pmet_HMR_7531 [lysosome] -> chondroitin sulfate C (GalNAc6S-GlcA), degradation product 5 [lysosome] + H+ [lysosome] + N-acetylgalactosamine [lysosome] + sulfate [lysosome] | several | - | HEXD | -
(No3) | 0.00010443 prot_P06865 [cytosol] + pmet_HMR_7531 [lysosome] -> chondroitin sulfate C (GalNAc6S-GlcA), degradation product 5 [lysosome] + H+ [lysosome] + N-acetylgalactosamine [lysosome] + sulfate [lysosome] | several | - | HEXA | -
(No2) | 1.0064e-06 prot_P08236 [cytosol] + pmet_HMR_7529 [lysosome] -> chondroitin sulfate C (GalNAc6S-GlcA), degradation product 3 [lysosome] + glucuronate [lysosome] | several | - | GUSB | -
(No2) | 0.00010443 prot_Q8WVB3 [cytosol] + pmet_HMR_7528 [lysosome] -> chondroitin sulfate C (GalNAc6S-GlcA), degradation product 2 [lysosome] + N-acetylgalactosamine [lysosome] | several | - | HEXD | -
(No3) | 0.00010443 prot_P06865 [cytosol] + pmet_HMR_7528 [lysosome] -> chondroitin sulfate C (GalNAc6S-GlcA), degradation product 2 [lysosome] + N-acetylgalactosamine [lysosome] | several | - | HEXA | -
(arm) | chondroitin sulfate C (GalNAc6S-GlcA), free chain + 2 H2O -> pmet_HMR_7527 | lysosome | - | HEXB or HEXD or HEXA | -
(No1) | 0.00010443 prot_P07686 [cytosol] + pmet_HMR_7527 [lysosome] -> chondroitin sulfate C (GalNAc6S-GlcA), degradation product 2 [lysosome] + H+ [lysosome] + N-acetylgalactosamine [lysosome] + sulfate [lysosome] | several | - | HEXB | -
(No2) | 0.00010443 prot_Q8WVB3 [cytosol] + pmet_HMR_7527 [lysosome] -> chondroitin sulfate C (GalNAc6S-GlcA), degradation product 2 [lysosome] + H+ [lysosome] + N-acetylgalactosamine [lysosome] + sulfate [lysosome] | several | - | HEXD | -
(No3) | 0.00010443 prot_P06865 [cytosol] + pmet_HMR_7527 [lysosome] -> chondroitin sulfate C (GalNAc6S-GlcA), degradation product 2 [lysosome] + H+ [lysosome] + N-acetylgalactosamine [lysosome] + sulfate [lysosome] | several | - | HEXA | -
HMR_7541 | chondroitin sulfate D (GlcNAc6S-GlcA2S) proteoglycan + H2O -> L-serine + chondroitin sulfate D (GlcNAc6S-GlcA2S), free chain | lysosome | - | - | -
(No1) | chondroitin sulfate D (GlcNAc6S-GlcA2S), free chain [lysosome] + H2O [lysosome] + 1.5632e-07 prot_P16278 [cytosol] + 1.5632e-07 prot_P10619 [cytosol] + 1.5632e-07 prot_Q99519 [cytosol] + 1.5632e-07 prot_P34059 [cytosol] -> chondroitin sulfate D (GlcNAc6S-GlcA2S), degradation product 1 [lysosome] + H+ [lysosome] + sulfate [lysosome] | several | - | CTSA and GALNS and GLB1 and NEU1 | -
(arm) | chondroitin sulfate D (GlcNAc6S-GlcA2S), degradation product 1 + H2O -> pmet_HMR_7544 | lysosome | - | HEXB or HEXD or HEXA | -
(No1) | 0.00010443 prot_P07686 [cytosol] + pmet_HMR_7544 [lysosome] -> chondroitin sulfate D (GlcNAc6S-GlcA2S), degradation product 2 [lysosome] + N-acetylgalactosamine [lysosome] | several | - | HEXB | -
HMR_7545 | chondroitin sulfate D (GlcNAc6S-GlcA2S), degradation product 2 + H2O -> chondroitin sulfate D (GlcNAc6S-GlcA2S), degradation product 3 + H+ + sulfate | lysosome | - | - | -
(arm) | chondroitin sulfate D (GlcNAc6S-GlcA2S), degradation product 3 + H2O -> pmet_HMR_7546 | lysosome | - | KL or GUSB | -
(No1) | 1.0064e-06 prot_Q9UEF7 [cytosol] + pmet_HMR_7546 [lysosome] -> chondroitin sulfate D (GlcNAc6S-GlcA2S), degradation product 4 [lysosome] + glucuronate [lysosome] | several | - | KL | -
(No1) | chondroitin sulfate D (GlcNAc6S-GlcA2S), degradation product 4 [lysosome] + H2O [lysosome] + 1.5632e-07 prot_P16278 [cytosol] + 1.5632e-07 prot_P10619 [cytosol] + 1.5632e-07 prot_Q99519 [cytosol] + 1.5632e-07 prot_P34059 [cytosol] -> chondroitin sulfate D (GlcNAc6S-GlcA2S), degradation product 5 [lysosome] + H+ [lysosome] + sulfate [lysosome] | several | - | CTSA and GALNS and GLB1 and NEU1 | -
(arm) | chondroitin sulfate D (GlcNAc6S-GlcA2S), degradation product 5 + H2O -> pmet_HMR_7549 | lysosome | - | HEXB or HEXD or HEXA | -
(No1) | 0.00010443 prot_P07686 [cytosol] + pmet_HMR_7549 [lysosome] -> chondroitin sulfate D (GlcNAc6S-GlcA2S), degradation product 6 [lysosome] + N-acetylgalactosamine [lysosome] | several | - | HEXB | -
HMR_7550 | chondroitin sulfate D (GlcNAc6S-GlcA2S), degradation product 6 + H2O -> chondroitin sulfate C (GalNAc6S-GlcA), degradation product 5 + H+ + sulfate | lysosome | - | - | -
(No2) | 0.00010443 prot_Q8WVB3 [cytosol] + pmet_HMR_7549 [lysosome] -> chondroitin sulfate D (GlcNAc6S-GlcA2S), degradation product 6 [lysosome] + N-acetylgalactosamine [lysosome] | several | - | HEXD | -
(No3) | 0.00010443 prot_P06865 [cytosol] + pmet_HMR_7549 [lysosome] -> chondroitin sulfate D (GlcNAc6S-GlcA2S), degradation product 6 [lysosome] + N-acetylgalactosamine [lysosome] | several | - | HEXA | -
(arm) | chondroitin sulfate D (GlcNAc6S-GlcA2S), degradation product 4 + 2 H2O -> pmet_HMR_7548 | lysosome | - | HEXB or HEXD or HEXA | -
(No1) | 0.00010443 prot_P07686 [cytosol] + pmet_HMR_7548 [lysosome] -> chondroitin sulfate D (GlcNAc6S-GlcA2S), degradation product 6 [lysosome] + H+ [lysosome] + N-acetylgalactosamine [lysosome] + sulfate [lysosome] | several | - | HEXB | -
(No2) | 0.00010443 prot_Q8WVB3 [cytosol] + pmet_HMR_7548 [lysosome] -> chondroitin sulfate D (GlcNAc6S-GlcA2S), degradation product 6 [lysosome] + H+ [lysosome] + N-acetylgalactosamine [lysosome] + sulfate [lysosome] | several | - | HEXD | -
(No3) | 0.00010443 prot_P06865 [cytosol] + pmet_HMR_7548 [lysosome] -> chondroitin sulfate D (GlcNAc6S-GlcA2S), degradation product 6 [lysosome] + H+ [lysosome] + N-acetylgalactosamine [lysosome] + sulfate [lysosome] | several | - | HEXA | -
(No2) | 1.0064e-06 prot_P08236 [cytosol] + pmet_HMR_7546 [lysosome] -> chondroitin sulfate D (GlcNAc6S-GlcA2S), degradation product 4 [lysosome] + glucuronate [lysosome] | several | - | GUSB | -
(No2) | 0.00010443 prot_Q8WVB3 [cytosol] + pmet_HMR_7544 [lysosome] -> chondroitin sulfate D (GlcNAc6S-GlcA2S), degradation product 2 [lysosome] + N-acetylgalactosamine [lysosome] | several | - | HEXD | -
(No3) | 0.00010443 prot_P06865 [cytosol] + pmet_HMR_7544 [lysosome] -> chondroitin sulfate D (GlcNAc6S-GlcA2S), degradation product 2 [lysosome] + N-acetylgalactosamine [lysosome] | several | - | HEXA | -
(arm) | chondroitin sulfate D (GlcNAc6S-GlcA2S), free chain + 2 H2O -> pmet_HMR_7543 | lysosome | - | HEXB or HEXD or HEXA | -
(No1) | 0.00010443 prot_P07686 [cytosol] + pmet_HMR_7543 [lysosome] -> chondroitin sulfate D (GlcNAc6S-GlcA2S), degradation product 2 [lysosome] + H+ [lysosome] + N-acetylgalactosamine [lysosome] + sulfate [lysosome] | several | - | HEXB | -
(No2) | 0.00010443 prot_Q8WVB3 [cytosol] + pmet_HMR_7543 [lysosome] -> chondroitin sulfate D (GlcNAc6S-GlcA2S), degradation product 2 [lysosome] + H+ [lysosome] + N-acetylgalactosamine [lysosome] + sulfate [lysosome] | several | - | HEXD | -
(No3) | 0.00010443 prot_P06865 [cytosol] + pmet_HMR_7543 [lysosome] -> chondroitin sulfate D (GlcNAc6S-GlcA2S), degradation product 2 [lysosome] + H+ [lysosome] + N-acetylgalactosamine [lysosome] + sulfate [lysosome] | several | - | HEXA | -
HMR_7557 | chondroitin sulfate E (GalNAc4,6diS-GlcA) proteoglycan + H2O -> L-serine + chondroitin sulfate E (GalNAc4,6diS-GlcA), free chain | lysosome | - | - | -
(No1) | chondroitin sulfate E (GalNAc4,6diS-GlcA), free chain [lysosome] + H2O [lysosome] + 1.9425e-06 prot_P15848 [cytosol] -> chondroitin sulfate E (GalNAc4,6diS-GlcA), degradation product 1 [lysosome] + H+ [lysosome] + sulfate [lysosome] | several | - | ARSB | -
(No1) | chondroitin sulfate E (GalNAc4,6diS-GlcA), degradation product 1 [lysosome] + H2O [lysosome] + 1.5632e-07 prot_P16278 [cytosol] + 1.5632e-07 prot_P10619 [cytosol] + 1.5632e-07 prot_Q99519 [cytosol] + 1.5632e-07 prot_P34059 [cytosol] -> chondroitin sulfate E (GalNAc4,6diS-GlcA), degradation product 2 [lysosome] + H+ [lysosome] + sulfate [lysosome] | several | - | CTSA and GALNS and GLB1 and NEU1 | -
(arm) | chondroitin sulfate E (GalNAc4,6diS-GlcA), degradation product 2 + H2O -> pmet_HMR_7561 | lysosome | - | HEXB or HEXD or HEXA | -
(No1) | 0.00010443 prot_P07686 [cytosol] + pmet_HMR_7561 [lysosome] -> chondroitin sulfate E (GalNAc4,6diS-GlcA), degradation product 3 [lysosome] + N-acetylgalactosamine [lysosome] | several | - | HEXB | -
(arm) | chondroitin sulfate E (GalNAc4,6diS-GlcA), degradation product 3 + H2O -> pmet_HMR_7562 | lysosome | - | KL or GUSB | -
(No1) | 1.0064e-06 prot_Q9UEF7 [cytosol] + pmet_HMR_7562 [lysosome] -> chondroitin sulfate E (GalNAc4,6diS-GlcA), degradation product 4 [lysosome] + glucuronate [lysosome] | several | - | KL | -
(arm) | chondroitin sulfate E (GalNAc4,6diS-GlcA), degradation product 4 + 3 H2O -> pmet_HMR_7563 | lysosome | - | HEXB or HEXD or HEXA | -
(No1) | 0.00010443 prot_P07686 [cytosol] + pmet_HMR_7563 [lysosome] -> chondroitin sulfate E (GalNAc4,6diS-GlcA), degradation product 7 [lysosome] + 2 H+ [lysosome] + N-acetylgalactosamine [lysosome] + 2 sulfate [lysosome] | several | - | HEXB | -
HMR_7567 | chondroitin sulfate E (GalNAc4,6diS-GlcA), degradation product 7 + 5 H2O -> D-xylose + 2 galactose + glucuronate + 2 H+ + 2 sulfate | lysosome | - | - | -
(No2) | 0.00010443 prot_Q8WVB3 [cytosol] + pmet_HMR_7563 [lysosome] -> chondroitin sulfate E (GalNAc4,6diS-GlcA), degradation product 7 [lysosome] + 2 H+ [lysosome] + N-acetylgalactosamine [lysosome] + 2 sulfate [lysosome] | several | - | HEXD | -
(No3) | 0.00010443 prot_P06865 [cytosol] + pmet_HMR_7563 [lysosome] -> chondroitin sulfate E (GalNAc4,6diS-GlcA), degradation product 7 [lysosome] + 2 H+ [lysosome] + N-acetylgalactosamine [lysosome] + 2 sulfate [lysosome] | several | - | HEXA | -
(No1) | chondroitin sulfate E (GalNAc4,6diS-GlcA), degradation product 4 [lysosome] + H2O [lysosome] + 1.9425e-06 prot_P15848 [cytosol] -> chondroitin sulfate E (GalNAc4,6diS-GlcA), degradation product 5 [lysosome] + H+ [lysosome] + sulfate [lysosome] | several | - | ARSB | -
(arm) | chondroitin sulfate E (GalNAc4,6diS-GlcA), degradation product 5 + H2O -> pmet_HMR_7565 | lysosome | - | CTSA or HYAL2 or HYAL4 or SPAM1 or HYAL1 or GALNS or GLB1 or HYAL3 | -
(No1) | 1.5632e-07 prot_P10619 [cytosol] + pmet_HMR_7565 [lysosome] -> chondroitin sulfate E (GalNAc4,6diS-GlcA), degradation product 6 [lysosome] + H+ [lysosome] + sulfate [lysosome] | several | - | CTSA | -
(arm) | chondroitin sulfate E (GalNAc4,6diS-GlcA), degradation product 6 + H2O -> pmet_HMR_7566 | lysosome | - | HEXB or HEXD or HEXA | -
(No1) | 0.00010443 prot_P07686 [cytosol] + pmet_HMR_7566 [lysosome] -> chondroitin sulfate E (GalNAc4,6diS-GlcA), degradation product 7 [lysosome] + N-acetylgalactosamine [lysosome] | several | - | HEXB | -
(No2) | 0.00010443 prot_Q8WVB3 [cytosol] + pmet_HMR_7566 [lysosome] -> chondroitin sulfate E (GalNAc4,6diS-GlcA), degradation product 7 [lysosome] + N-acetylgalactosamine [lysosome] | several | - | HEXD | -
(No3) | 0.00010443 prot_P06865 [cytosol] + pmet_HMR_7566 [lysosome] -> chondroitin sulfate E (GalNAc4,6diS-GlcA), degradation product 7 [lysosome] + N-acetylgalactosamine [lysosome] | several | - | HEXA | -
(No2) | 6.2704e-07 prot_Q12891 [cytosol] + pmet_HMR_7565 [lysosome] -> chondroitin sulfate E (GalNAc4,6diS-GlcA), degradation product 6 [lysosome] + H+ [lysosome] + sulfate [lysosome] | several | - | HYAL2 | -
(No3) | 6.2704e-07 prot_Q2M3T9 [cytosol] + pmet_HMR_7565 [lysosome] -> chondroitin sulfate E (GalNAc4,6diS-GlcA), degradation product 6 [lysosome] + H+ [lysosome] + sulfate [lysosome] | several | - | HYAL4 | -
(No4) | 6.2704e-07 prot_P38567 [cytosol] + pmet_HMR_7565 [lysosome] -> chondroitin sulfate E (GalNAc4,6diS-GlcA), degradation product 6 [lysosome] + H+ [lysosome] + sulfate [lysosome] | several | - | SPAM1 | -
(No5) | 6.2704e-07 prot_Q12794 [cytosol] + pmet_HMR_7565 [lysosome] -> chondroitin sulfate E (GalNAc4,6diS-GlcA), degradation product 6 [lysosome] + H+ [lysosome] + sulfate [lysosome] | several | - | HYAL1 | -
(No6) | 1.6534e-05 prot_P34059 [cytosol] + pmet_HMR_7565 [lysosome] -> chondroitin sulfate E (GalNAc4,6diS-GlcA), degradation product 6 [lysosome] + H+ [lysosome] + sulfate [lysosome] | several | - | GALNS | -
(No7) | 0.027778 prot_P16278 [cytosol] + pmet_HMR_7565 [lysosome] -> chondroitin sulfate E (GalNAc4,6diS-GlcA), degradation product 6 [lysosome] + H+ [lysosome] + sulfate [lysosome] | several | - | GLB1 | -
(No8) | 6.2704e-07 prot_O43820 [cytosol] + pmet_HMR_7565 [lysosome] -> chondroitin sulfate E (GalNAc4,6diS-GlcA), degradation product 6 [lysosome] + H+ [lysosome] + sulfate [lysosome] | several | - | HYAL3 | -
(No2) | 1.0064e-06 prot_P08236 [cytosol] + pmet_HMR_7562 [lysosome] -> chondroitin sulfate E (GalNAc4,6diS-GlcA), degradation product 4 [lysosome] + glucuronate [lysosome] | several | - | GUSB | -
(No2) | 0.00010443 prot_Q8WVB3 [cytosol] + pmet_HMR_7561 [lysosome] -> chondroitin sulfate E (GalNAc4,6diS-GlcA), degradation product 3 [lysosome] + N-acetylgalactosamine [lysosome] | several | - | HEXD | -
(No3) | 0.00010443 prot_P06865 [cytosol] + pmet_HMR_7561 [lysosome] -> chondroitin sulfate E (GalNAc4,6diS-GlcA), degradation product 3 [lysosome] + N-acetylgalactosamine [lysosome] | several | - | HEXA | -
(arm) | chondroitin sulfate E (GalNAc4,6diS-GlcA), free chain + 3 H2O -> pmet_HMR_7559 | lysosome | - | HEXB or HYAL2 or HYAL4 or SPAM1 or HYAL1 or HEXD or HYAL3 or HEXA | -
(No1) | 0.00010443 prot_P07686 [cytosol] + pmet_HMR_7559 [lysosome] -> chondroitin sulfate E (GalNAc4,6diS-GlcA), degradation product 3 [lysosome] + 2 H+ [lysosome] + N-acetylgalactosamine [lysosome] + 2 sulfate [lysosome] | several | - | HEXB | -
(No2) | 6.2704e-07 prot_Q12891 [cytosol] + pmet_HMR_7559 [lysosome] -> chondroitin sulfate E (GalNAc4,6diS-GlcA), degradation product 3 [lysosome] + 2 H+ [lysosome] + N-acetylgalactosamine [lysosome] + 2 sulfate [lysosome] | several | - | HYAL2 | -
(No3) | 6.2704e-07 prot_Q2M3T9 [cytosol] + pmet_HMR_7559 [lysosome] -> chondroitin sulfate E (GalNAc4,6diS-GlcA), degradation product 3 [lysosome] + 2 H+ [lysosome] + N-acetylgalactosamine [lysosome] + 2 sulfate [lysosome] | several | - | HYAL4 | -
(No4) | 6.2704e-07 prot_P38567 [cytosol] + pmet_HMR_7559 [lysosome] -> chondroitin sulfate E (GalNAc4,6diS-GlcA), degradation product 3 [lysosome] + 2 H+ [lysosome] + N-acetylgalactosamine [lysosome] + 2 sulfate [lysosome] | several | - | SPAM1 | -
(No5) | 6.2704e-07 prot_Q12794 [cytosol] + pmet_HMR_7559 [lysosome] -> chondroitin sulfate E (GalNAc4,6diS-GlcA), degradation product 3 [lysosome] + 2 H+ [lysosome] + N-acetylgalactosamine [lysosome] + 2 sulfate [lysosome] | several | - | HYAL1 | -
(No6) | 0.00010443 prot_Q8WVB3 [cytosol] + pmet_HMR_7559 [lysosome] -> chondroitin sulfate E (GalNAc4,6diS-GlcA), degradation product 3 [lysosome] + 2 H+ [lysosome] + N-acetylgalactosamine [lysosome] + 2 sulfate [lysosome] | several | - | HEXD | -
(No7) | 6.2704e-07 prot_O43820 [cytosol] + pmet_HMR_7559 [lysosome] -> chondroitin sulfate E (GalNAc4,6diS-GlcA), degradation product 3 [lysosome] + 2 H+ [lysosome] + N-acetylgalactosamine [lysosome] + 2 sulfate [lysosome] | several | - | HYAL3 | -
(No8) | 0.00010443 prot_P06865 [cytosol] + pmet_HMR_7559 [lysosome] -> chondroitin sulfate E (GalNAc4,6diS-GlcA), degradation product 3 [lysosome] + 2 H+ [lysosome] + N-acetylgalactosamine [lysosome] + 2 sulfate [lysosome] | several | - | HEXA | -